IMP biosynthesis via de novo pathway in Sterrhoptilus dennistouni

Class: Purine metabolism. Proteins placed by automatic annotation (unreviewed entries).

Sub-pathway: 5-amino-1-(5-phospho-D-ribosyl)imidazole from N(2)-formyl-N(1)-(5-phospho-D-ribosyl)glycinamide
Step 2 of 2: phosphoribosylformylglycinamidine cyclo-ligase (EC 6.3.3.1); phosphoribosylamine--glycine ligase (EC 6.3.4.13); phosphoribosylglycinamide formyltransferase 1 (EC 2.1.2.2). Genes: Gart (STEDEN_R04275, A0A7K9RHH5)
  2-formamido-N(1)-(5-O-phospho-beta-D-ribosyl)acetamidine + ATP = 5-amino-1-(5-phospho-beta-D-ribosyl)imidazole + ADP + phosphate + H(+) [RHEA:23032]
  5-phospho-beta-D-ribosylamine + glycine + ATP = N(1)-(5-phospho-beta-D-ribosyl)glycinamide + ADP + phosphate + H(+) [RHEA:17453]
  N(1)-(5-phospho-beta-D-ribosyl)glycinamide + (6R)-10-formyltetrahydrofolate = N(2)-formyl-N(1)-(5-phospho-beta-D-ribosyl)glycinamide + (6S)-5,6,7,8-tetrahydrofolate + H(+) [RHEA:15053]

Sub-pathway: 5-amino-1-(5-phospho-D-ribosyl)imidazole-4-carboxamide from 5-amino-1-(5-phospho-D-ribosyl)imidazole-4-carboxylate
Step 2 of 2: adenylosuccinate lyase (EC 4.3.2.2). Genes: Adsl (STEDEN_R14047, A0A7K9RA61)
  N(6)-(1,2-dicarboxyethyl)-AMP = fumarate + AMP [RHEA:16853]
  (2S)-2-[5-amino-1-(5-phospho-beta-D-ribosyl)imidazole-4-carboxamido]succinate = 5-amino-1-(5-phospho-beta-D-ribosyl)imidazole-4-carboxamide + fumarate [RHEA:23920]

Sub-pathway: IMP from 5-formamido-1-(5-phospho-D-ribosyl)imidazole-4-carboxamide
Step 1 of 1: IMP cyclohydrolase (EC 3.5.4.10); phosphoribosylaminoimidazolecarboxamide formyltransferase (EC 2.1.2.3). Genes: Atic (STEDEN_R12301, A0A7K9RF19)
  IMP + H2O = 5-formamido-1-(5-phospho-D-ribosyl)imidazole-4-carboxamide [RHEA:18445]
  (6R)-10-formyltetrahydrofolate + 5-amino-1-(5-phospho-beta-D-ribosyl)imidazole-4-carboxamide = 5-formamido-1-(5-phospho-D-ribosyl)imidazole-4-carboxamide + (6S)-5,6,7,8-tetrahydrofolate [RHEA:22192]
  10-formyldihydrofolate + 5-amino-1-(5-phospho-beta-D-ribosyl)imidazole-4-carboxamide = 5-formamido-1-(5-phospho-D-ribosyl)imidazole-4-carboxamide + 7,8-dihydrofolate [RHEA:59144]

Not placed at a step:
Other members. Genes: Airc (STEDEN_R08808, A0A7K9S9M7)
